# Lzts3
Organism: Rattus norvegicus (translated from human by orthology)
Evidence: text mining, prediction, high-throughput screens or automatic expansion of pathway diagrams; not curated as such by hand
Identifier: A0A8I5ZYI8

Text-mined or predicted regulation:
Transcription factors without a cited paper, each regulates transcription of Lzts3: Arid2, Hbp1, Zhx2 [ReMap, DoRothEA confidence D]